L-isoleucine biosynthesis in Brevundimonas abyssalis TAR-001

Class: Amino-acid biosynthesis. Proteins placed by automatic annotation (unreviewed entries).

Sub-pathway: L-isoleucine from 2-oxobutanoate
Step 1 of 4: acetolactate synthase (EC 2.2.1.6). Genes: MBEBAB_0007 (A0A8E0KL76)
  2 pyruvate + H(+) = (2S)-2-acetolactate + CO2 [RHEA:25249]
Step 2 of 4: ketol-acid reductoisomerase (NADP(+)) (EC 1.1.1.86); ketol-acid reductoisomerase [NAD(P)(+)] (EC 1.1.1.383). Genes: ilvC (MBEBAB_0008, A0A8E0KGL2), ilvC (MBEBAB_0635, A0A8E0KJI7)
  (2R)-2,3-dihydroxy-3-methylbutanoate + NADP(+) = (2S)-2-acetolactate + NADPH + H(+) [RHEA:22068]
  (2R,3R)-2,3-dihydroxy-3-methylpentanoate + NADP(+) = (S)-2-ethyl-2-hydroxy-3-oxobutanoate + NADPH + H(+) [RHEA:13493]
Step 4 of 4: branched-chain-amino-acid transaminase (EC 2.6.1.42). Genes: ilvE (MBEBAB_1056, A0A8E0KIG6)
  L-leucine + 2-oxoglutarate = 4-methyl-2-oxopentanoate + L-glutamate [RHEA:18321]
  L-valine + 2-oxoglutarate = 3-methyl-2-oxobutanoate + L-glutamate [RHEA:24813]
  L-isoleucine + 2-oxoglutarate = (S)-3-methyl-2-oxopentanoate + L-glutamate [RHEA:24801]
Step 4 of 4: branched-chain-amino-acid transaminase (EC 2.6.1.42). Genes: ilvE (MBEBAB_0004, A0A8E0KII6)
  L-valine + 2-oxoglutarate = 3-methyl-2-oxobutanoate + L-glutamate [RHEA:24813]
  L-leucine + 2-oxoglutarate = 4-methyl-2-oxopentanoate + L-glutamate [RHEA:18321]
  L-isoleucine + 2-oxoglutarate = (S)-3-methyl-2-oxopentanoate + L-glutamate [RHEA:24801]
